Organism: Rattus norvegicus (translated from human by orthology)

Regulation collected from pathway and interaction resources:
- A0A0G2JSI8 regulates transcription of [this gene product] [HTRIdb; PMID 20610535]
- Foxp3 regulates transcription of [this gene product] [HTRIdb; PMID 20554955]

Target: A0A8I6A412
Identifier: A0A8I6A412